Organism: Trachymyrmex septentrionalis. Proteins placed by automatic annotation (unreviewed entries).

Sub-pathway: hypotaurine from L-cysteine
Step 1 of 2: cysteine dioxygenase (EC 1.13.11.20). Genes: ALC56_03279 (A0A195FNZ9)
  L-cysteine + O2 = 3-sulfino-L-alanine + H(+) [RHEA:20441]

Pathway: taurine biosynthesis (organosulfur biosynthesis) in Trachymyrmex septentrionalis.
